Photosystem I in Desulfomonile tiedjei DSM 6799

Genome GCF_000266945.1 (Thermodesulfobacteriota); 1 of 17 orthologous groups present.

- Ycf3, Photosystem I assembly protein Ycf3, contains TPR repeats (COG5713): DESTI_RS05065 (WP_014808886.1, 1686 aa)
Not found in this genome: PsaA (COG5701), PsaB (COG5702), PsaC (COG5703), PsaD (COG5704), PsaE (COG5705), PsaF (COG5706), PsaI (COG5707), PsaJ (COG5708), PsaK (COG5709), PsaL (COG5710), PsaM (COG5711), Ycf4 (COG5712), Ycf37 (COG5714), Ycf33 (COG5715), LHCA5 (COG5743), PsaX (COG5745)
